Zygosaccharomyces_rouxii (Yeast-Species-GEMs, models): Reactions with no subsystem (part 10 of 10)
Organism: Zygosaccharomyces rouxii
1787 reactions and 391 genes.

- H2O + 3-sulfino-L-alanine => L-alanine + sulphite in the cytoplasm. 3-Sulfino-L-alanine 4-carboxy-lyase (EC 3.13.1.-), no gene assigned. NOTES: added after the Biolog update (PR #149); rhea:28278;3-sulfino-L-alanine_S Source
- 3'-AMP [extracellular] <=> 3'-AMP [cytoplasm]. 3AMP transport via diffusion (extracellular to periplasm), no gene assigned. NOTES: added after the Biolog update (PR #149); seed:rxn07973;3'-AMP_P Source
- H2O + 3'-AMP => adenosine + phosphate in the cytoplasm. adenosine 3'-phosphate phosphohydrolase (EC 3.1.3.6), no gene assigned. NOTES: added after the Biolog update (PR #149); rhea:27898;3'-AMP_P Source
- H+ [extracellular] + 6-O-alpha-D-glucopyranosyl-D-fructofuranose [extracellular] <=> H+ [cytoplasm] + 6-O-alpha-D-glucopyranosyl-D-fructofuranose [cytoplasm]. Palatinose transport in via proton symport, no gene assigned. NOTES: added after the Biolog update (PR #149); seed:rxn05629;6-O-alpha-D-glucopyranosyl-D-fructofuranose_C Source
- H2O + 6-O-alpha-D-glucopyranosyl-D-fructofuranose => D-fructose + D-glucose in the cytoplasm. alpha-glucosidase (EC 3.2.1.20), no gene assigned. NOTES: added after the Biolog update (PR #149); sabiork:11700;6-O-alpha-D-glucopyranosyl-D-fructofuranose_C Source
- H+ [extracellular] + N-acetyl-L-cysteine [extracellular] <=> H+ [cytoplasm] + N-acetyl-L-cysteine [cytoplasm]. Acetylcysteine transport via proton symport, no gene assigned. NOTES: added after the Biolog update (PR #149); seed:rxn12528;N-acetyl-L-cysteine_S Source
- tetrathionate [extracellular] <=> tetrathionate [cytoplasm]. etrathionate transport via diffusion, no gene assigned. NOTES: added after the Biolog update (PR #149); bigg:TETtex;tetrathionate_S Source
- 2 ferricytochrome c [mitochondrion] + tetrathionate [cytoplasm] <=> 2 ferrocytochrome c [mitochondrion] + 2 thiosulfate [cytoplasm]. thiosulfate:ferricytochrome-c oxidoreductase (EC 1.8.2.2), no gene assigned. NOTES: added after the Biolog update (PR #149); R00029;tetrathionate_S Source
- ferrocytochrome c [mitochondrion] + 1.266 H+ [mitochondrion] + 0.25 oxygen [mitochondrion] => ferricytochrome c [mitochondrion] + 0.633 H+ [cytoplasm] + 0.5 H2O [mitochondrion]. ferrocytochrome-c:oxygen oxidoreductase (EC 1.9.3.1), no gene assigned. NOTES: added after Gapfilling;
- 2 ferricytochrome c [mitochondrion] + 1.266 H+ [mitochondrion] + ubiquinol-6 [mitochondrion] => 2 ferrocytochrome c [mitochondrion] + 2.532 H+ [cytoplasm] + ubiquinone-6 [mitochondrion]. ubiquinol:ferricytochrome c reductase (EC 1.10.2.2), no gene assigned. NOTES: added after Gapfilling;
- thiosulfate [extracellular] <=> thiosulfate [cytoplasm]. thiosulfate transport, no gene assigned. NOTES: added after the Biolog update (PR #149); rhea:32807;thiosulfate_S Source
- thiosulfate [cytoplasm] <=> thiosulfate [mitochondrion]. thiosulfate transport, no gene assigned. NOTES: added after Gapfilling (PR #185); MNXR104966
- H+ [extracellular] + 5-dehydro-D-gluconate [extracellular] <=> H+ [cytoplasm] + 5-dehydro-D-gluconate [cytoplasm]. 5-Dehydro-D-gluconate transport via proton symport, no gene assigned. NOTES: added after the Biolog update (PR #149); rhea:28819;5-dehydro-D-gluconate_C Source
- H+ + NADPH + 5-dehydro-D-gluconate => NADP(+) + D-gluconate in the cytoplasm. D-Gluconate:NADP+ 5-oxidoreductase (EC 1.1.1.-, 1.1.1.69), no gene assigned. NOTES: added after the Biolog update (PR #149); rhea:23936;5-dehydro-D-gluconate_C Source
- ATP + D-gluconate => 6-phospho-D-gluconate + ADP + H+ in the cytoplasm. ATP:D-Gluconate 6-phosphotransferase (EC 2.7.1.12), encoded by ZYRO0A02750g. NOTES: added after new annotation (PR #142)
- H+ [extracellular] + 6-phospho-D-gluconate [extracellular] <=> 6-phospho-D-gluconate [cytoplasm] + H+ [cytoplasm]. 6-Phospho-D-gluconate transport in/out via proton symport, no gene assigned. NOTES: added after the Biolog update (PR #149); seed:rxn05482;6-phospho-D-gluconate_P Source
- 6-phospho-D-gluconate + ADP + H+ => ATP + D-gluconate in the cytoplasm. ATP:D-Gluconate 6-phosphotransferase (EC 2.7.1.12), no gene assigned. NOTES: metabolites observed in metabolomics data (PR #156)
- 6-phospho-D-gluconate => phosphate + D-gluconate in the cytoplasm. 6-phosphogluconate phosphatase (EC 3.1.3.-, 3.1.3.2, 3.1.3.29), no gene assigned. NOTES: metabolites observed in metabolomics data (PR #156)
- H+ [extracellular] + Ala-Asp [extracellular] <=> H+ [cytoplasm] + Ala-Asp [cytoplasm]. ala-L-asp-L transport via proton symport, encoded by DAL5 or PTR2. NOTES: added after the Biolog update (PR #149); seed:rxn12628;Ala-Asp_N Source
- H+ [cytoplasm] + Ala-Asp [cytoplasm] <=> H+ [vacuole] + Ala-Asp [vacuole]. ala-L-asp-L transport via proton symport, no gene assigned. NOTES: added after the Biolog update (PR #149); seed:rxn12628;Ala-Asp_N Source
- H2O + Ala-Asp => L-aspartate + L-alanine in the vacuole. dipeptidase (EC 3.4.13.18), no gene assigned. NOTES: added after the Biolog update (PR #149); rhea:37267;Ala-Asp_N Source
- H+ [vacuole] + L-aspartate [vacuole] => H+ [cytoplasm] + L-aspartate [cytoplasm]. L-aspartate transport, encoded by AVT6.
- H+ [extracellular] + 2',3'-cyclic CMP [extracellular] <=> H+ [cytoplasm] + 2',3'-cyclic CMP [cytoplasm]. 2',3'-Cyclic CMP transport in via proton symport, no gene assigned. NOTES: added after the Biolog update (PR #149); seed:rxn11401;2',3'-cyclic CMP_P Source
- H2O + 2',3'-cyclic CMP => H+ + cytidine 2'-phosphate in the cytoplasm. cyclic phosphodiesterase (EC 3.1.4.37), no gene assigned. NOTES: added after the Biolog update (PR #149); rhea:41956;cytidine 2'-phosphate_P Source
- H+ [extracellular] + methyl alpha-D-glucopyranoside [extracellular] <=> H+ [cytoplasm] + methyl alpha-D-glucopyranoside [cytoplasm]. alpha-Methyl-D-glucoside transport via proton symport, no gene assigned. NOTES: added after the Biolog update (PR #149); seed:rxn12524;methyl alpha-D-glucopyranoside_C Source
- D-tagatose [extracellular] <=> D-tagatose [cytoplasm]. D-tagatose uptake via diffusion, encoded by HXT15 or HXT7 or HXT6 or HXT3 or HXT13 or HXT10 or HXT4 or HXT1 or ZYRO0D13310g or HXT8 or HXT9 or HXT16 or HXT2 or HXT17 or HXT11. NOTES: added after the Biolog update (PR #149); bigg:TAGAT_Dt;D-tagatose_C Source
- ATP + D-tagatose => ADP + H+ + D-tagatofuranose 6-phosphate in the cytoplasm. ATP:D-tagatose 6-phosphotransferase (EC 2.7.1.101), no gene assigned. NOTES: added after the Biolog update (PR #149); seed:rxn02094;D-tagatose_C Source
- H+ [extracellular] + Ala-Gln [extracellular] <=> H+ [cytoplasm] + Ala-Gln [cytoplasm]. Ala-Gln transport via proton symport, encoded by DAL5 or PTR2. NOTES: added after the Biolog update (PR #149); seed:rxn12568;Ala-Gln_N Source
- H+ [cytoplasm] + Ala-Gln [cytoplasm] <=> H+ [vacuole] + Ala-Gln [vacuole]. Ala-Gln transport via proton symport, no gene assigned. NOTES: added after the Biolog update (PR #149); seed:rxn12568;Ala-Gln_N Source
- H2O + Ala-Gln => L-glutamine + L-alanine in the vacuole. cytosol nonspecific dipeptidase (EC 3.4.13.18), no gene assigned. NOTES: added after the Biolog update (PR #149); rhea:37275;Ala-Gln_N Source
- H2O + alpha-maltotriose => D-glucose + maltose in the extracellular. Maltodextrin glucosidase (maltotriose) (EC 3.2.1.20), no gene assigned. NOTES: added after the Biolog update (PR #149); seed:rxn05746;alpha-maltotriose_C Source
- H2O + turanose <=> D-fructose + D-glucose in the extracellular. alpha-glucosidase (EC 3.2.1.20), no gene assigned. NOTES: added after the Biolog update (PR #149); sabiork:11699;turanose_C Source
- H+ [extracellular] + maltose [extracellular] => H+ [cytoplasm] + maltose [cytoplasm]. maltose transport, encoded by MAL31 or MAL11 or MPH3.
- H+ [extracellular] + Ala-Thr [extracellular] <=> H+ [cytoplasm] + Ala-Thr [cytoplasm]. Ala-Thr transport via proton symport (extracellular to cytosol), encoded by DAL5 or PTR2. NOTES: added after the Biolog update (PR #149); Ala-Thr_N Source
- H+ [cytoplasm] + Ala-Thr [cytoplasm] <=> H+ [vacuole] + Ala-Thr [vacuole]. Ala-Thr transport via proton symport, no gene assigned. NOTES: added after the Biolog update (PR #149); Ala-Thr_N Source
- H2O + Ala-Thr => L-alanine + L-threonine in the vacuole. Cytosol non-specific dipeptidase (EC 3.4.13.18), no gene assigned. NOTES: added after the Biolog update (PR #149); rhea:37299;Ala-Thr_N Source
- H+ [extracellular] + Gly-Asn [extracellular] <=> H+ [cytoplasm] + Gly-Asn [cytoplasm]. Gly-Asn transport via proton symport (extracellular to cytosol), encoded by DAL5 or PTR2. NOTES: added after the Biolog update (PR #149); Gly-Asn_N Source
- H+ [cytoplasm] + Gly-Asn [cytoplasm] <=> H+ [vacuole] + Gly-Asn [vacuole]. Gly-Asn transport via proton symport, no gene assigned. NOTES: added after the Biolog update (PR #149); Gly-Asn_N Source
- H2O + Gly-Asn => L-asparagine + L-glycine in the vacuole. Cytosol non-specific dipeptidase (EC 3.4.13.18), no gene assigned. NOTES: added after the Biolog update (PR #149); rhea:37307;Gly-Asn_N Source
- glycerol 1-phosphate [extracellular] <=> glycerol 1-phosphate [cytoplasm]. glycerol 1-phosphate transport, no gene assigned. NOTES: added after the Biolog update (PR #149); glycerol 1-phosphate_P Source
- H2O + glycerol 1-phosphate => glycerol + phosphate in the cytoplasm. glycerol-1-phosphate phosphohydrolase, encoded by GPP1 or GPP2. NOTES: added after the Biolog update (PR #149); glycerol 1-phosphate_P Source
- H+ [extracellular] + O-phosphonatooxy-D-serine(2-) [extracellular] <=> H+ [cytoplasm] + O-phosphonatooxy-D-serine(2-) [cytoplasm]. D-O-Phosphoserine transport in/out via proton symport, no gene assigned. NOTES: added after the Biolog update (PR #149); seed:rxn05639;O-phosphonatooxy-D-serine(2-)_P Source
- H2O + O-phosphonatooxy-D-serine(2-) <=> phosphate + D-Serine in the cytoplasm. D-O-Phosphoserine phosphohydrolase (EC 3.1.3.3), no gene assigned. NOTES: added after the Biolog update (PR #149); rhea:24873;O-phosphonatooxy-D-serine(2-)_P Source
- H+ [extracellular] + Ala-Glu [extracellular] <=> H+ [cytoplasm] + Ala-Glu [cytoplasm]. L-alanyl-L-glutamate transport in via proton symport, encoded by DAL5 or PTR2. NOTES: added after the Biolog update (PR #149); rhea:35131;Ala-Glu_N Source
- H+ [cytoplasm] + Ala-Glu [cytoplasm] <=> H+ [vacuole] + Ala-Glu [vacuole]. L-alanyl-L-glutamate transport in via proton symport, no gene assigned. NOTES: added after the Biolog update (PR #149); rhea:35131;Ala-Glu_N Source
- H2O + Ala-Glu => L-glutamate + L-alanine in the vacuole. L-alanyl-gamma-L-glutamate peptidase (EC 3.4.13.18), no gene assigned. NOTES: added after the Biolog update (PR #149); rhea:29335;Ala-Glu_N Source
- H+ [vacuole] + L-glutamate [vacuole] => H+ [cytoplasm] + L-glutamate [cytoplasm]. L-glutamate transport, encoded by AVT6.
- H+ [extracellular] + L-cysteate [extracellular] <=> H+ [cytoplasm] + L-cysteate [cytoplasm]. L-Cysteate transport via proton symport, no gene assigned. NOTES: added after the Biolog update (PR #149); seed:rxn12602;L-cysteate_S Source
- H2O + L-cysteate => ammonium + pyruvate + sulphite in the cytoplasm. L-cysteate bisulfite-lyase (deaminating) (EC 4.4.1.25), no gene assigned. NOTES: added after the Biolog update (PR #149); rhea:13441;L-cysteate_S Source
- H+ [extracellular] + 2-hydroxyethane-1-sulfonate [extracellular] <=> H+ [cytoplasm] + 2-hydroxyethane-1-sulfonate [cytoplasm]. 2-Hydroxyethanesulfonate transport via proton symport, no gene assigned. NOTES: added after the Biolog update (PR #149); seed:rxn12535;2-hydroxyethane-1-sulfonate_S Source
- FMNH2 + oxygen + 2-hydroxyethane-1-sulfonate => FMN + glycolaldehyde + H+ + H2O + sulphite in the cytoplasm. FMNH2-dependent alkanesulfonate monooxygenase (EC 1.14.14.5), no gene assigned. NOTES: added after the Biolog update (PR #149); rhea:29715;2-hydroxyethane-1-sulfonate_S Source
- H+ [extracellular] + 3-oxalomalate(3-) [extracellular] <=> H+ [cytoplasm] + 3-oxalomalate(3-) [cytoplasm]. 3-Oxalomalate transport via proton symport, no gene assigned. NOTES: added after the Biolog update (PR #149); seed:rxn12545;3-oxalomalate(3-)_C Source
- H+ [extracellular] + Gly-Gln [extracellular] <=> H+ [cytoplasm] + Gly-Gln [cytoplasm]. Gly-Gln transport via proton symport, encoded by DAL5 or PTR2. NOTES: added after the Biolog update (PR #149); seed:rxn12555;Gly-Gln_N Source
- H+ [cytoplasm] + Gly-Gln [cytoplasm] <=> H+ [vacuole] + Gly-Gln [vacuole]. Gly-Gln transport via proton symport, no gene assigned. NOTES: added after the Biolog update (PR #149); seed:rxn12555;Gly-Gln_N Source
- H2O + Gly-Gln => L-glutamine + L-glycine in the vacuole. Cytosol non-specific dipeptidase (EC 3.4.13.18), no gene assigned. NOTES: added after the Biolog update (PR #149); rhea:37315;Gly-Gln_N Source
- H+ [extracellular] + N(alpha)-acetyl-L-methionine [extracellular] <=> H+ [cytoplasm] + N(alpha)-acetyl-L-methionine [cytoplasm]. N-Acetylmethionine transport via proton symport, no gene assigned. NOTES: added after the Biolog update (PR #149); seed:rxn12570;N(alpha)-acetyl-L-methionine_S Source
- H+ [extracellular] + O(4)-phospho-L-tyrosine [extracellular] <=> H+ [cytoplasm] + O(4)-phospho-L-tyrosine [cytoplasm]. Phosphotyrosine transport via proton symport, no gene assigned. NOTES: added after the Biolog update (PR #149); seed:rxn12580;O(4)-phospho-L-tyrosine_P Source
- H2O + O(4)-phospho-L-tyrosine => L-tyrosine + phosphate in the cytoplasm. acid phosphatase / phosphotransferase, no gene assigned. NOTES: added after the Biolog update (PR #149); rhea:30863;O(4)-phospho-L-tyrosine_P Source
- H+ [extracellular] + Ala-His [extracellular] <=> H+ [cytoplasm] + Ala-His [cytoplasm]. Ala-His transport via proton symport, encoded by DAL5 or PTR2. NOTES: added after the Biolog update (PR #149); seed:rxn12594;Ala-His_N Source
- H+ [cytoplasm] + Ala-His [cytoplasm] <=> H+ [vacuole] + Ala-His [vacuole]. Ala-His transport via proton symport, no gene assigned. NOTES: added after the Biolog update (PR #149); seed:rxn12594;Ala-His_N Source
- H2O + Ala-His => L-histidine + L-alanine in the vacuole. Cytosol non-specific dipeptidase (EC 3.4.13.18), no gene assigned. NOTES: added after the Biolog update (PR #149); rhea:37283;Ala-His_N Source
- thymidine 3'-monophosphate [extracellular] <=> thymidine 3'-monophosphate [cytoplasm]. thymidine 3-monophosphate transport, no gene assigned. NOTES: added after the Biolog update (PR #149); thymidine 3'-monophosphate_P Source
- H2O + thymidine 3'-monophosphate => phosphate + thymidine in the cytoplasm. deoxynucleotide 3'-phosphatase (EC 3.1.3.34), no gene assigned. NOTES: added after the Biolog update (PR #149); rhea:37247;thymidine 3'-monophosphate_P Source
- thymidine 5'-monophosphate [extracellular] <=> thymidine 5'-monophosphate [cytoplasm]. thymidine 5-monophosphate transport, no gene assigned. NOTES: added after the Biolog update (PR #149); thymidine 5'-monophosphate_P Source
- H2O + thymidine 5'-monophosphate => phosphate + thymidine in the cytoplasm. nucleotide-specific phosphatase (thymidine 5'-monophosphate), no gene assigned. NOTES: added after the Biolog update (PR #149); thymidine 5'-monophosphate_P Source
- H+ [extracellular] + Gly-Glu [extracellular] <=> H+ [cytoplasm] + Gly-Glu [cytoplasm]. Gly-Glu transport via proton symport (extracellular to cytosol), encoded by DAL5 or PTR2. NOTES: added after the Biolog update (PR #149); Gly-Glu_N Source
- H+ [cytoplasm] + Gly-Glu [cytoplasm] <=> H+ [vacuole] + Gly-Glu [vacuole]. Gly-Glu transport via proton symport (cytosol to vacuole), no gene assigned. NOTES: added after the Biolog update (PR #149); Gly-Glu_N Source
- H2O + Gly-Glu => L-glutamate + L-glycine in the vacuole. cytosol nonspecific dipeptidase (EC 3.4.13.18), no gene assigned. NOTES: added after the Biolog update (PR #149); rhea:36463;Gly-Glu_N Source
- 2',3'-cyclic GMP [extracellular] <=> 2',3'-cyclic GMP [cytoplasm]. 23cGMP transport via diffusion (extracellular to periplasm), no gene assigned. NOTES: added after the Biolog update (PR #149); seed:rxn07927;2',3'-cyclic GMP_P Source
- H2O + 2',3'-cyclic GMP => H+ + guanosine 2'-monophosphate in the cytoplasm. cyclic phosphodiesterase (EC 3.1.4.37), no gene assigned. NOTES: added after the Biolog update (PR #149); rhea:37211;guanosine 2'-monophosphate_P Source
- H+ [extracellular] + 2-phospho-D-glyceric acid [extracellular] <=> 2-phospho-D-glyceric acid [cytoplasm] + H+ [cytoplasm]. D-Glycerate 2-phosphate transport in/out via proton symport, no gene assigned. NOTES: added after the Biolog update (PR #149); seed:rxn05474;2-phospho-D-glyceric acid_P Source
- H+ [extracellular] + 3-phosphonato-D-glycerate(3-) [extracellular] <=> 3-phosphonato-D-glycerate(3-) [cytoplasm] + H+ [cytoplasm]. 3-Phospho-D-glycerate transport in/out via proton symport, no gene assigned. NOTES: added after the Biolog update (PR #149); seed:rxn05479;3-phosphonato-D-glycerate(3-)_P Source
- D-glucose 1-phosphate [extracellular] <=> D-glucose 1-phosphate [cytoplasm]. D-glucose 1-phosphate transport via diffusion, no gene assigned. NOTES: added after the Biolog update (PR #149); seed:rxn08545;D-glucose 1-phosphate_P Source
- carbamoyl phosphate [extracellular] <=> carbamoyl phosphate [cytoplasm]. carbamoyl phosphate nuclear transport via diffusion, no gene assigned. NOTES: added after the Biolog update (PR #149); seed:rxn09823;carbamoyl phosphate_P Source
- H+ [extracellular] + Met-Ala [extracellular] <=> H+ [cytoplasm] + Met-Ala [cytoplasm]. Met-Ala transport via proton symport (extracellular to cytosol), encoded by DAL5 or PTR2. NOTES: added after the Biolog update (PR #149); Met-Ala_N Source
- H+ [cytoplasm] + Met-Ala [cytoplasm] <=> H+ [vacuole] + Met-Ala [vacuole]. Met-Ala transport via proton symport (cytosol to vacuole), no gene assigned. NOTES: added after the Biolog update (PR #149); Met-Ala_N Source
- H+ [extracellular] + 3-phospho-serine [extracellular] <=> 3-phospho-serine [cytoplasm] + H+ [cytoplasm]. O-Phospho-L-serine transport in via proton symport, no gene assigned. NOTES: added after the Biolog update (PR #149); seed:rxn05640;3-phospho-serine_P Source
- D-mannose 6-phosphate [extracellular] <=> D-mannose 6-phosphate [cytoplasm]. Mannose 6-phosphate transport via diffusion (extracellular to periplasm), no gene assigned. NOTES: added after the Biolog update (PR #149); seed:rxn08880;D-mannose 6-phosphate_P Source
- H+ [extracellular] + O-phosphoethanolamine [extracellular] <=> H+ [cytoplasm] + O-phosphoethanolamine [cytoplasm]. O-Phosphoryl-Ethanolamine transport in via proton symport, encoded by DNF2. NOTES: added after the Biolog update (PR #149); seed:rxn05716;O-phosphoethanolamine_P Source
- H+ [cytoplasm] + O-phosphoethanolamine [cytoplasm] <=> H+ [endoplasmic reticulum] + O-phosphoethanolamine [endoplasmic reticulum]. O-phosphoethanolamine transport, no gene assigned. NOTES: added after Gapfilling (PR #185); MNXR135002
- H+ [extracellular] + D-mannose 1-phosphate [extracellular] <=> D-mannose 1-phosphate [cytoplasm] + H+ [cytoplasm]. MAN1P transport in/out via proton symport, no gene assigned. NOTES: added after the Biolog update (PR #149); seed:rxn05609;D-mannose 1-phosphate_P Source
- 2 H+ [extracellular] + diphosphate [extracellular] <=> diphosphate [cytoplasm] + 2 H+ [cytoplasm]. Pyrophosphate transport in via proton symport, no gene assigned. NOTES: added after the Biolog update (PR #149); seed:rxn11395;diphosphate_P Source
- choline phosphate [extracellular] <=> choline phosphate [cytoplasm]. Choline phosphate intracellular transport, no gene assigned. NOTES: added after the Biolog update (PR #149); bigg:CHOLPtg;choline phosphate_P Source
- H+ [extracellular] + AMP [extracellular] <=> AMP [cytoplasm] + H+ [cytoplasm]. AMP transport in/out via proton symport, no gene assigned. NOTES: added after the Biolog update (PR #149); seed:rxn05497;AMP_P Source
- 2',3'-cyclic AMP [extracellular] <=> 2',3'-cyclic AMP [cytoplasm]. 23cAMP transport via diffusion (extracellular to periplasm), no gene assigned. NOTES: added after the Biolog update (PR #149); seed:rxn07925;2',3'-cyclic AMP_P Source
- H+ [extracellular] + adenosine 2'-phosphate [extracellular] <=> adenosine 2'-phosphate [cytoplasm] + H+ [cytoplasm]. Adenosine- 2'-Monophosphate transport in via proton symport, no gene assigned. NOTES: added after the Biolog update (PR #149); seed:rxn05721;CMP_P Source
- adenosine 2'-phosphate + H2O => adenosine + phosphate in the cytoplasm. alkaline phosphatase (EC 3.1.3.-), no gene assigned. NOTES: added after the Biolog update (PR #149); rhea:37343;adenosine 2'-phosphate_P Source
- H+ [extracellular] + CMP [extracellular] <=> CMP [cytoplasm] + H+ [cytoplasm]. CMP transport in/out via proton symport, no gene assigned. NOTES: added after the Biolog update (PR #149); seed:rxn05525;CMP_P Source
- D-Glucosamine [extracellular] <=> D-Glucosamine [cytoplasm]. D-glucosamine transport via diffusion (extracellular to periplasm), no gene assigned. NOTES: added after the Biolog update (PR #149); seed:rxn08593;D-Glucosamine_C Source
- ATP + D-Glucosamine => ADP + alpha-D-glucosamine 6-phosphate + H+ in the cytoplasm. ATP:D-glucosamine 6-phosphotransferase (EC 2.7.1.1), encoded by YLR446W. NOTES: added after new annotation (PR #142)
- 2-deoxy-D-ribose [extracellular] <=> 2-deoxy-D-ribose [cytoplasm]. 2-deoxy-D-ribose transport, encoded by HXT7 or HXT4. NOTES: added after the Biolog update (PR #149); 2-deoxy-D-ribose_C Source
- H+ [extracellular] + L-citrulline [extracellular] <=> H+ [cytoplasm] + L-citrulline [cytoplasm]. L-Citrulline transport in via proton symport, encoded by GAP1. NOTES: added after the Biolog update (PR #149); seed:rxn05674;L-citrulline_N Source
- glycerone [extracellular] <=> glycerone [cytoplasm]. Dihydroxyacetone transport via facilitated diffusion, no gene assigned. NOTES: added after the Biolog update (PR #149); seed:rxn05532;glycerone_C Source
- H+ [extracellular] + Ala-Leu [extracellular] <=> H+ [cytoplasm] + Ala-Leu [cytoplasm]. Ala-Leu transport via proton symport (extracellular to cytosol), encoded by DAL5 or PTR2. NOTES: added after the Biolog update (PR #149); Ala-Leu_N Source
- H+ [cytoplasm] + Ala-Leu [cytoplasm] <=> H+ [vacuole] + Ala-Leu [vacuole]. Ala-Leu transport via proton symport (cytosol to vacuole), no gene assigned. NOTES: added after the Biolog update (PR #149); Ala-Leu_N Source
- H+ [extracellular] + Ala-Gly [extracellular] <=> H+ [cytoplasm] + Ala-Gly [cytoplasm]. L-alanylglycine transport via proton antiport, encoded by DAL5 or PTR2. NOTES: added after the Biolog update (PR #149); seed:rxn12625;Ala-Gly_N Source
- H+ [cytoplasm] + Ala-Gly [cytoplasm] <=> H+ [vacuole] + Ala-Gly [vacuole]. L-alanylglycine transport via proton antiport, no gene assigned. NOTES: added after the Biolog update (PR #149); seed:rxn12625;Ala-Gly_N Source
- N-acetyl-L-glutamate [extracellular] <=> N-acetyl-L-glutamate [cytoplasm]. N-acetyl-L-glutamate transport, no gene assigned. NOTES: added after the Biolog update (PR #149); N-acetyl-L-glutamate_N Source
- H+ [extracellular] + lipoamide [extracellular] <=> H+ [cytoplasm] + lipoamide [cytoplasm]. Lipoamide transport via proton symport, no gene assigned. NOTES: added after the Biolog update (PR #149); seed:rxn12577;lipoamide_S Source
- hydrogen sulfide + 2 oxygen => H+ + sulphate in the cytoplasm. Hydrogen sulfide oxidation, no gene assigned. NOTES: added after the Biolog update (PR #149); general sulfur metabolism_S Source
- 3-(4-hydroxyphenyl)pyruvate + oxygen => CO2 + homogentisate in the cytoplasm. 4-Hydroxyphenylpyruvate:oxygen oxidoreductase (hydroxylating,decarboxylating) (EC 1.13.11.27), no gene assigned. NOTES: added after the Biolog update (PR #149); rhea:16189;L-tyrosine_N Source
- oxygen + homogentisate => H+ + 4-maleylacetoacetate in the cytoplasm. Homogentisate:oxygen 1,2-oxidoreductase (decyclizing) (EC 1.13.11.5), no gene assigned. NOTES: added after the Biolog update (PR #149); rhea:15449;L-tyrosine_N Source
- 4-maleylacetoacetate => 4-fumarylacetoacetate in the cytoplasm. 4-Maleylacetoacetate cis-trans-isomerase (EC 5.2.1.2), no gene assigned. NOTES: added after the Biolog update (PR #149); rhea:14817;L-tyrosine_N Source
- H2O + 4-fumarylacetoacetate => fumarate + H+ + acetoacetate in the cytoplasm. 4-fumarylacetoacetate fumarylhydrolase (EC 3.7.1.2), no gene assigned. NOTES: added after the Biolog update (PR #149); rhea:10244;L-tyrosine_N Source
- ATP + CoA + acetoacetate => acetoacetyl-CoA + AMP + diphosphate in the cytoplasm. Acetoacetate:CoA ligase (AMP-forming) (EC 6.2.1.16), no gene assigned. NOTES: added after the Biolog update (PR #149); rhea:16117;acetoacetate_C Source
- acetoacetate [extracellular] <=> acetoacetate [cytoplasm]. Acetoacetate transport via diffusion, encoded by ZYRO0A01474g. NOTES: added after the Biolog update (PR #149); rhea:29751;acetoacetate_C Source
- H+ + phenylacetic acid => 4-hydroxyphenyl acetate in the cytoplasm. R06790, no gene assigned. NOTES: metabolites observed in metabolomics data (PR #156)
- 3-methyl-2-oxobutanoate => 3-hydroxy-3-methyl-2-oxobutanoate in the cytoplasm. Dihydroxy-acid dehydratase, mitochondrial, no gene assigned. NOTES: metabolites observed in metabolomics data (PR #156)
- NADPH + 2-acetyllactic acid => H+ + NADP(+) + 3-hydroxy-3-methyl-2-oxobutanoate in the cytoplasm. Ketol-acid reductoisomerase, mitochondrial, no gene assigned. NOTES: metabolites observed in metabolomics data (PR #156)
- H2O + stachyose => D-galactose + raffinose in the cytoplasm. a-galactosidase (stachyose) (EC 3.2.1.22), no gene assigned. NOTES: metabolites observed in metabolomics data (PR #156)
- D-galactose [cytoplasm] <=> D-galactose [vacuole]. Probable metabolite transport protein YBR241C, encoded by ZYRO0G21648g. NOTES: added after new annotation (PR #142)
- sucrose + stachyose => 2 raffinose in the cytoplasm. stachyose synthase (EC 2.4.1.-), no gene assigned. NOTES: metabolites observed in metabolomics data (PR #156)
- H+ [extracellular] + Ca(2+) [extracellular] <=> H+ [cytoplasm] + Ca(2+) [cytoplasm]. Ca(2+) transport, encoded by SMF1. NOTES:added for BiomassUpdate (PR #174)
- H2O [vacuole] + Ca(2+) [cytoplasm] + ATP [vacuole] => H+ [vacuole] + phosphate [vacuole] + Ca(2+) [vacuole] + ADP [vacuole]. Calcium-transporting ATPase 2 (EC 3.6.3.8) (Vacuolar Ca(2+)-ATPase), encoded by PMC1. NOTES: added after new annotation (PR #142)
- H2O [Golgi] + Ca(2+) [cytoplasm] + ATP [Golgi] => H+ [Golgi] + phosphate [Golgi] + Ca(2+) [Golgi] + ADP [Golgi]. Calcium-transporting ATPase 2 (EC 3.6.3.8) (Golgi Ca(2+)-ATPase), encoded by PMR1. NOTES: added after new annotation (PR #142)
- H+ [extracellular] + Cu2(+) [extracellular] <=> H+ [cytoplasm] + Cu2(+) [cytoplasm]. Cu2(+) transport, encoded by SMF1. NOTES:added for BiomassUpdate (PR #174)
- ATP [cytoplasm] + H2O [cytoplasm] + Cu2(+) [cytoplasm] => ADP [cytoplasm] + H+ [cytoplasm] + phosphate [cytoplasm] + Cu2(+) [Golgi]. Copper-transporting ATPase (EC 3.6.3.54) (Cu(2+)-ATPase), encoded by ZYRO0C11374g. NOTES: added after new annotation (PR #142)
- H+ [extracellular] + Mn(2+) [extracellular] <=> H+ [cytoplasm] + Mn(2+) [cytoplasm]. Mn(2+) transport, encoded by HIP1. NOTES:added for BiomassUpdate (PR #174)
- ATP [cytoplasm] + H2O [cytoplasm] + Mn(2+) [cytoplasm] <=> ADP [cytoplasm] + H+ [cytoplasm] + phosphate [cytoplasm] + Mn(2+) [endoplasmic reticulum]. Manganese-transporting ATPase 1 (EC 3.6.3.-), encoded by SPF1. NOTES: added after new annotation (PR #142)
- H+ [extracellular] + Zn(2+) [extracellular] <=> H+ [cytoplasm] + Zn(2+) [cytoplasm]. Zn(2+) transport, encoded by ZRT1 or ZYRO0F02200g. NOTES:added for BiomassUpdate (PR #174)
- Zn(2+) [cytoplasm] <=> Zn(2+) [endoplasmic reticulum]. Zinc transporter YKE4, encoded by YKE4. NOTES: added after new annotation (PR #142)
- H+ [extracellular] + Mg(2+) [extracellular] <=> H+ [cytoplasm] + Mg(2+) [cytoplasm]. Mg(2+) transport, encoded by HIP1 or ALR1. NOTES:added for BiomassUpdate (PR #174)
- Mg(2+) [cytoplasm] <=> Mg(2+) [mitochondrion]. Magnesium transporter MRS2, mitochondrial (RNA-splicing protein MRS2), encoded by MRS2. NOTES: added after new annotation (PR #142)
- 3-(4-hydroxyphenyl)pyruvate [cytoplasm] + H+ [cytoplasm] <=> 3-(4-hydroxyphenyl)pyruvate [peroxisome] + H+ [peroxisome]. 3-(4-hydroxyphenyl)pyruvate transport, no gene assigned. NOTES: added after Gapfilling (PR #185); MNXR94845
- farnesyl diphosphate [cytoplasm] <=> farnesyl diphosphate [lipid particle]. farnesyl diphosphate transport, no gene assigned. NOTES: added after Gapfilling (PR #185); MNXR99646
- phosphate [cytoplasm] <=> phosphate [Golgi]. phosphate transport, no gene assigned. NOTES: added after Gapfilling (PR #185); MNXR102871
- UDP [cytoplasm] <=> UDP [Golgi]. UDP transport, no gene assigned. NOTES: added after Gapfilling (PR #185); MNXR105076
- UDP [cytoplasm] <=> UDP [nucleus]. UDP transport, no gene assigned. NOTES: added after Gapfilling (PR #185); MNXR105076
- (R)-acetoin [cytoplasm] + H+ [cytoplasm] <=> H+ [nucleus] + (R)-acetoin [nucleus]. (R)-acetoin transport, no gene assigned. NOTES: added after Gapfilling (PR #185); MNXR95426
- NAD [nucleus] + (R)-acetoin [nucleus] <=> H+ [cytoplasm] + diacetyl [nucleus] + NADH [nucleus]. Probable diacetyl reductase [(R)-acetoin forming] 2 (EC 1.1.1.303), encoded by BDH2. NOTES: added after new annotation (PR #142)
- ATP [cytoplasm] + ADP [vacuole] <=> ADP [cytoplasm] + ATP [vacuole]. ATP transport (EC 2.7.4.6), no gene assigned. NOTES: added after Gapfilling (PR #185); MNXR96123
- hydrogen sulfide [cytoplasm] <=> hydrogen sulfide [mitochondrion]. hydrogen sulfide transport, no gene assigned. NOTES: added after Gapfilling (PR #185); MNXR100494
- ATP [cytoplasm] + ADP [endoplasmic reticulum membrane] <=> ADP [cytoplasm] + ATP [endoplasmic reticulum membrane]. ATP transport (EC 2.7.4.6), no gene assigned. NOTES: added after Gapfilling (PR #185); MNXR96123
- UDP-D-glucose [cytoplasm] <=> UDP-D-glucose [endoplasmic reticulum]. UDP-D-glucose transport, no gene assigned. NOTES: added after Gapfilling (PR #185); MNXR105071
- UDP-N-acetyl-alpha-D-glucosamine [cytoplasm] <=> UDP-N-acetyl-alpha-D-glucosamine [Golgi]. UDP-N-acetyl-alpha-D-glucosamine transport, no gene assigned. NOTES: added after Gapfilling (PR #185); MNXR105021
- (3S)-hydroxybutanoyl-CoA <=> H2O + (2E)-2-methylpropenoyl-CoA in the cytoplasm. (S)-3-Hydroxyisobutyryl-CoA hydro-lyase (EC 4.2.1.17), encoded by EHD3.
- H2O + oxygen + urate => hydrogen peroxide + 5-hydroxyisourate in the cytoplasm. urate:oxygen oxidoreductase (EC 1.7.3.3), encoded by ZYRO0G09482g.
- H2O + 5-hydroxyisourate => H+ + 5-hydroxy-2-oxo-4-ureido-2,5-dihydro-1H-imidazole-5-carboxylate in the cytoplasm. 5-hydroxyisourate amidohydrolase (EC 3.5.2.17), encoded by ZYRO0B11308g.
- H2O + agmatine => putrescine + urea in the cytoplasm. Agmatine amidinohydrolase (EC 3.5.3.11), encoded by ZYRO0A03080g or ZYRO0G05610g.
- putrescine [cytoplasm] => putrescine [extracellular]. putrescine excretion, encoded by TPO5. Closed in the default model.
- H+ [cytoplasm] + putrescine [extracellular] <=> H+ [extracellular] + putrescine [cytoplasm]. putrescine transport, encoded by TPO1.
- H+ [vacuole] + putrescine [cytoplasm] <=> H+ [cytoplasm] + putrescine [vacuole]. putrescine transport, encoded by TPO1.
- H2O + oxygen + tyramine => ammonium + hydrogen peroxide + (4-hydroxyphenyl)acetaldehyde in the cytoplasm. Tyramine:oxygen oxidoreductase(deaminating)(flavin-containing) (EC 1.4.3.21, 1.4.3.4, 1.4.9.2, 1.4.99.4), encoded by ZYRO0B02112g.
- H2O + oxygen + phenylethylamine => ammonium + hydrogen peroxide + phenylacetaldehyde in the cytoplasm. Phenethylamine:oxygen oxidoreductase (deaminating) (EC 1.4.3.21, 1.4.3.4, 1.4.3.6), encoded by ZYRO0B02112g.
- phenylacetaldehyde [cytoplasm] <=> phenylacetaldehyde [extracellular]. phenylacetaldehyde transport, no gene assigned.
- phenylacetaldehyde [cytoplasm] <=> phenylacetaldehyde [mitochondrion]. phenylacetaldehyde transport, no gene assigned.
- H2O + oxygen + dopamine => ammonium + hydrogen peroxide + 3,4-dihydroxyphenylacetaldehyde in the cytoplasm. 4-(2-Aminoethyl)-1,2-benzenediol:oxygen oxidoreductase(deaminating)(flavin-containing) (EC 1.4.3.21, 1.4.3.4, 1.4.9.2, 1.4.99.4), encoded by ZYRO0B02112g.
- H2O + estrone 3-sulfate => H+ + sulphate + estrone in the cytoplasm. Estrone 3-sulfate sulfohydrolase (EC 3.1.6.1, 3.1.6.2), encoded by ZYRO0G03476g.
- H2O + oxygen + D-aspartate => ammonium + hydrogen peroxide + oxaloacetate in the cytoplasm. D-Aspartate:oxygen oxidoreductase (deaminating) (EC 1.4.3.1, 1.4.3.15), encoded by ZYRO0A12804g.
- H2O + 4-carboxylatomethylenebut-2-en-4-olide => H+ + maleylacetate in the cytoplasm. 4-Carboxymethylenebut-2-en-4-olide lactonohydrolase (EC 3.1.1.45), no gene assigned.
- H2O + trans-4-carboxymethylenebut-2-en-4-olide => H+ + maleylacetate in the cytoplasm. 4-carboxymethylenebut-2-en-4-olide lactonohydrolase (EC 3.1.1.45), no gene assigned.
- 4-guanidinobutanoic acid + H2O => gamma-aminobutyrate + urea in the cytoplasm. 4-Guanidinobutanoate amidinohydrolase (EC 3.5.3.7), encoded by ZYRO0A03080g or ZYRO0G05610g.
- ATP [cytoplasm] + glutathione [extracellular] + H2O [cytoplasm] => ADP [cytoplasm] + glutathione [cytoplasm] + H+ [cytoplasm] + phosphate [cytoplasm]. MNXR100447, encoded by STE6.
- oxygen + 3-dimethylallyl-4-hydroxyphenylpyruvate => CO2 + 3-Dimethylallyl-4-hydroxymandelic acid in the cytoplasm. R06758, encoded by ZYRO0B00220g.
- ATP [cytoplasm] + H2O [cytoplasm] + L-cysteine [extracellular] => ADP [cytoplasm] + H+ [cytoplasm] + L-cysteine [cytoplasm] + phosphate [cytoplasm]. MNXR97026 (EC 3.6.3.21), encoded by STE6.
- H+ + NADPH + oxygen + acetone => H2O + NADP(+) + methyl acetate in the cytoplasm. acetone,DPH:oxygen oxidoreductase (methyl acetate-forming) (EC 1.14.13.226), no gene assigned.
- H+ + NADH + phylloquinone <=> NAD + phylloquinol in the cytoplasm. DH:phylloquinone oxidoreductase (EC 1.6.5.2), encoded by ZYRO0C18458g or ZYRO0A03124g.
- H2O + oxygen + methylamine => ammonium + formaldehyde + hydrogen peroxide in the cytoplasm. methylamine:oxygen oxidoreductase (deaminating) (copper-containing) (EC 1.4.3.21, 1.4.3.6), encoded by ZYRO0B02112g.
- 2-(carboxymethyl)-5-oxo-2,5-dihydro-2-furoate => H+ + 3-carboxy-cis,cis-muconate in the cytoplasm. 2-Carboxy-2,5-dihydro-5-oxofuran-2-acetate lyase (decyclizing) (EC 5.5.1.2), no gene assigned.
- 3-hydroxyanthranilate + oxygen => 2-amino-3-carboxymuconate-6-semialdehyde + H+ in the cytoplasm. 3-hydroxyanthranilate 3,4-dioxygenase (EC 1.13.11.6), encoded by BNA1. NOTES: added after Gapfilling;
- 2-amino-3-carboxymuconate-6-semialdehyde => H2O + quinolinate in the cytoplasm. spontaneous 2-amino-3-carboxymuconate-6-semialdehyde to quinolinate, no gene assigned.
- quinolinate [cytoplasm] <=> quinolinate [mitochondrion]. quinolinate transport, no gene assigned.
- (S)-dihydroorotate [cytoplasm] + ubiquinone-6 [mitochondrion] => orotate [cytoplasm] + ubiquinol-6 [mitochondrion]. "dihydroorotate dehydrogenase, type 2" (EC 1.3.5.2), encoded by ZYRO0C08998g. kegg_draft;biocyc_draft;
- 3-dehydro-4-methylzymosterol + H+ + NADPH => 4alpha-methylzymosterol + NADP(+) in the cytoplasm. C-3 sterol keto reductase (4-methylzymosterol) (EC 1.1.1.270), no gene assigned. NOTES: added after Gapfilling;
- H+ + NADPH + zymosterol intermediate 2 => NADP(+) + zymosterol in the cytoplasm. C-3 sterol keto reductase (zymosterol) (EC 1.1.1.270), no gene assigned. NOTES: added after Gapfilling;
- ADP [mitochondrion] + 3 H+ [cytoplasm] + phosphate [mitochondrion] => ATP [mitochondrion] + 2 H+ [mitochondrion] + H2O [mitochondrion]. ATP synthase (EC 3.6.3.14), no gene assigned. NOTES: added after Gapfilling;
- H2O [cytoplasm] + spermidine [cytoplasm] + ubiquinone-6 [mitochondrion] => 4-aminobutanal [cytoplasm] + trimethylenediamine [cytoplasm] + ubiquinol-6 [mitochondrion]. deoxyhypusine synthase, cytosolic/mitochondrial (EC 2.5.1.46), encoded by DYS1.
- 4-aminobutanal [cytoplasm] <=> 4-aminobutanal [mitochondrion]. 4-aminobutanal transport, no gene assigned.
- H2O + oxygen + trimethylenediamine => 3-aminopropanal + ammonium + hydrogen peroxide in the cytoplasm. primary-amine oxidase (EC 1.4.3.21, 1.4.3.22), encoded by ZYRO0B02112g.
- spermidine [cytoplasm] => spermidine [extracellular]. spermidine excretion, encoded by TPO5. Closed in the default model.
- H+ [cytoplasm] + spermidine [extracellular] <=> H+ [extracellular] + spermidine [cytoplasm]. spermidine transport, encoded by AGP2 or GAP1 or TPO1 or SAM3 or Zygosaccharomyces_rouxii@Seq_4495.
- H+ [vacuole] + spermidine [cytoplasm] <=> H+ [cytoplasm] + spermidine [vacuole]. spermidine transport, encoded by TPO1.
- ATP + pyridoxamine => ADP + H+ + pyridoxamine 5'-phosphate in the cytoplasm. pyridoxamine kinase, no gene assigned.
- H2O + pyridoxamine 5'-phosphate => phosphate + pyridoxamine in the cytoplasm. pyridoxamine phosphatase, no gene assigned.
- H2O + trans-2,cis-9-octadecadienoyl-CoA => CoA + H+ + (9Z,12Z)-octadecadienoate in the cytoplasm. palmitoyl-CoA hydrolase (EC 3.1.2.-, 3.1.2.2), no gene assigned. NOTES: metabolites observed in metabolomics data (PR #156)
- ATP + CoA + (9Z,12Z)-octadecadienoate => AMP + diphosphate + trans-2,cis-9-octadecadienoyl-CoA in the cytoplasm. long-chain-fatty-acid---CoA ligase (EC 6.2.1.3), no gene assigned. NOTES: metabolites observed in metabolomics data (PR #156)